One subsystem of Path2Models BMID000000142775, a genome-scale metabolic model of Phaeobacter gallaeciensis (strain ATCC 700781 / DSM 17395 / CIP 105210 / NBRC 16654 / BS107): 3 reactions and 4 genes.
The model assigns no subsystems; reactions are grouped by the KEGG pathway of their KEGG reaction, so a group may be only a fragment of its pathway. Arrows are two-way because the pipeline did not curate directions.

reaction | equation | compartment | EC | gene rule | PMID
L-Valine:2-oxoglutarate aminotransferase | 3-methyl-2-oxobutanoate + L-glutamate <-> L-valine zwitterion + 2-oxoglutarate | intracellular | 2.6.1.42, 2.6.1.6 | PGA1_c04020 or PGA1_c34110 or PGA1_c34960 or PGA1_c20500 | -
L-Isoleucine:2-oxoglutarate aminotransferase | 2-oxoglutarate + L-isoleucine zwitterion <-> (S)-3-methyl-2-oxovalerate + L-glutamate | intracellular | 2.6.1.42, 2.6.1.67 | PGA1_c04020 or PGA1_c34110 or PGA1_c34960 or PGA1_c20500 | -
L-Leucine:2-oxoglutarate aminotransferase | 4-methyl-2-oxopentanoate + L-glutamate <-> L-leucine zwitterion + 2-oxoglutarate | intracellular | 2.6.1.42, 2.6.1.6, 2.6.1.67 | PGA1_c04020 or PGA1_c34110 or PGA1_c34960 or PGA1_c20500 | -

Genes: PGA1_c04020, PGA1_c34110, PGA1_c34960, PGA1_c20500

Subsystem: Glucosinolate biosynthesis